# RNA processing > organelle machinery > pre-RNA splicing > plastidial RNA splicing > splicing factor (mTERF4)

Organism: Arabidopsis thaliana
Source: MapMan bin assignment (MapMan store resource 532)

Genes assigned to this bin (1):
- BSM (Mitochondrial transcription termination factor family protein)

Identifier: 16.6.1.1.11
Parent bin: RNA processing > organelle machinery > pre-RNA splicing > plastidial RNA splicing
